Arginine and proline metabolism in Pasteurella canis
Subsystem of 753.27 (emmamglass/Bacterial_Pathogens_GENRE_Database), a genome-scale metabolic model of Pasteurella canis. It holds 25 reactions and 22 genes.
The model file names no subsystems; reactions are grouped by the subsystem or pathway that their identifiers have in BiGG, VMH, KEGG or MetaCyc, so a group may be only a fragment of its pathway.
Gene identifiers with a prefix, such as pmu:PM0621, appear to be sequence matches in KEGG and can belong to other species.

- 2-Oxoglutarate + (2S,4R)-2-amino-4-hydroxypentanedioate ⇌ (2R)-2-hydroxy-4-oxopentanedioate + L-Glutamate in the cytosol. L-erythro-4-Hydroxyglutamate:2-oxoglutarate aminotransferase (EC 2.6.1.1, 2.6.1.23), encoded by pmu:PM0621.
- Acetyl-CoA + L-Glutamate → N-Acetyl-L-glutamate + CoA + H+ in the cytosol. Amino-Acid N-Acetyltransferase (EC 2.3.1.1), encoded by pmu:PM0828.
- ATP + N-Acetyl-L-glutamate ⇌ ADP + n-acetylglutamyl-phosphate in the cytosol. ACETYLGLUTKIN-RXN (EC 2.7.2.8), encoded by pmu:PM1119.
- n-acetylglutamyl-phosphate + NADPH + H+ ⇌ 2-Acetamido-5-oxopentanoate + NADP + Phosphate in the cytosol. N-Acetyl-G-Glutamyl-Phosphate Reductase, Irreversible, Mitochondrial (EC 1.2.1.38), encoded by avt:NCTC3438_00932.
- N-Acetylornithine + 2-Oxoglutarate ⇌ L-Glutamate + 2-Acetamido-5-oxopentanoate in the cytosol. 2-N-acetyl-L-ornithine:2-oxoglutarate 5-aminotransferase (EC 2.6.1.11), encoded by pdag:4362423_00212.
- ATP + L-Glutamate ⇌ L-Glutamyl 5-phosphate + ADP in the cytosol. ATP-L-glutamate 5-phosphotransferase (EC 2.7.2.11), encoded by pmp:Pmu_14380.
- NADPH + H+ + L-Glutamyl 5-phosphate → L-Glutamate5-semialdehyde + NADP + Phosphate in the cytosol. Glutamate-5-Semialdehyde Dehydrogenase, Glyoxysome (EC 1.2.1.41), encoded by pmv:PMCN06_0297.
- 1,3-Propanediamine + NADPH + H+ + L-Aspartate4-semialdehyde ⇌ (2S)-2-amino-4-[(3-aminopropyl)amino]butanoate + H2O + NADP in the cytosol. Carboxynorspermidine:Nadp+ Oxidoreductase (EC 1.5.1.-, 1.5.1.43), encoded by pgb:H744_2c1553.
- H+ + (2S)-2-amino-4-[(3-aminopropyl)amino]butanoate → Bis(3-aminopropyl)amine + CO2 in the cytosol. carboxynorspermidine carboxy-lyase (norspermidine-forming) (EC 4.1.1.-, 4.1.1.96), encoded by pdag:4362423_00506.
- L-Proline + NADP ⇌ 1-Pyrroline-5-carboxylate + NADPH + 2 H+ in the cytosol. 1-pyrroline-5-carboxylate reductase (EC 1.5.1.2), encoded by aka:TKWG_11425 or pdag:4362423_00391.
- NAD + L-Proline ⇌ NADH + 2 H+ + 1-Pyrroline-5-carboxylate in the cytosol. 1-pyrroline-5-carboxylate reductase (EC 1.5.1.2), encoded by aka:TKWG_11425 or pdag:4362423_00391.
- trans-4-Hydroxy-L-proline + NAD ⇌ 3-Hydroxy-L-1-pyrroline-5-carboxylate + NADH + 2 H+ in the cytosol. HPROa (EC 1.5.1.2), encoded by aka:TKWG_11425 or pdag:4362423_00391.
- NADP + trans-4-Hydroxy-L-proline ⇌ NADPH + 2 H+ + 3-Hydroxy-L-1-pyrroline-5-carboxylate in the cytosol. L-hydroxyproline dehydrogenase (NADP) (EC 1.5.1.2), encoded by aka:TKWG_11425 or pdag:4362423_00391.
- Allophanate + H2O + 3 H+ → 2 CO2 + 2 NH3 in the cytosol. Urea-1-carboxylate amidohydrolase (EC 3.5.1.54), encoded by ndp:E2C04_14660.
- Creatinine + H2O + H+ ⇌ N-Methylhydantoin + NH3 in the cytosol. Creatinine iminohydrolase (EC 3.5.4.1, 3.5.4.21), encoded by bbay:A4V04_06110 or pmu:PM0565.
- 4-Guanidinobutanamide + H2O → 4-Guanidinobutanoate + NH3 in the cytosol. 4-Guanidinobutanamide amidohydrolase (EC 3.5.1.4), encoded by lagg:B0E33_10030.
- gamma-L-Glutamylputrescine + H2O + O2 → gamma-glutamyl-gamma-butyraldehyde + NH3 + H2O2 in the cytosol. rxn05124 (EC 1.4.3.-, 1.4.3.M3), encoded by pdag:4362423_01905.
- N-Acetyl-L-citrulline + H2O ⇌ Acetate + Citrulline in the cytosol. N-acetyl-L-citrulline amidohydrolase (EC 3.5.1.16), encoded by pdag:4362423_00184.
- H2O + N-Acetylornithine ⇌ Acetate + Ornithine in the cytosol. 2-N-acetyl-L-ornithine amidohydrolase (EC 3.5.1.14, 3.5.1.16), encoded by pdag:4362423_00184.
- Ornithine + H+ → Putrescine + CO2 in the cytosol. Ornithine Decarboxylase (EC 4.1.1.17), encoded by nsh:GXM_10276 or pmu:PM0806.
- NADPH + H+ + Putrescine + L-Aspartate4-semialdehyde ⇌ (2S)-2-amino-5-[(3-aminopropyl)amino]pentanoate + H2O + NADP in the cytosol. Carboxyspermidine:Nadp+ Oxidoreductase (EC 1.5.1.-, 1.5.1.43), encoded by pgb:H744_2c1553.
- H+ + (2S)-2-amino-5-[(3-aminopropyl)amino]pentanoate → Spermidine + CO2 in the cytosol. carboxyspermidine carboxy-lyase (spermidine-forming) (EC 4.1.1.-, 4.1.1.96), encoded by pdag:4362423_00506.
- Ornithine + Carbamoylphosphate → Citrulline + Phosphate + H+ in the cytosol. Carbamoyl-phosphate:L-ornithine carbamoyltransferase (EC 2.1.3.3), encoded by pmu:PM0808.
- L-Arginine + H+ ⇌ Agmatine + CO2 in the cytosol. ARGDC (EC 4.1.1.19), encoded by pmu:PM1382.
- H2O + Agmatine → Urea + Putrescine in the cytosol. Agmatinase (EC 3.5.3.11), encoded by pdag:4362423_01907.